Organism: Solibaculum mannosilyticum. Proteins placed by automatic annotation (unreviewed entries).

Sub-pathway: D-alanine from L-alanine
Step 1 of 1: alanine racemase (EC 5.1.1.1). Genes: C12CBH8_17510 (A0A7I8D5V0)
  L-alanine = D-alanine [RHEA:20249]

Pathway: D-alanine biosynthesis (amino-acid biosynthesis) in Solibaculum mannosilyticum.
